Organism: Streptomyces ferrugineus. Proteins placed by automatic annotation (unreviewed entries).

Sub-pathway: menaquinol from 1,4-dihydroxy-2-naphthoate
Step 2 of 2: demethylmenaquinone methyltransferase (EC 2.1.1.163). Genes: menG (IM697_41260, A0A7M2SLM9)
  a 2-demethylmenaquinol + S-adenosyl-L-methionine = a menaquinol + S-adenosyl-L-homocysteine + H(+) [RHEA:42640]

Not placed at a step:
Member: futalosine hydrolase (EC 3.2.2.26). Genes: mqnB (IM697_03695, A0A7M2SPY9)
  futalosine + H2O = dehypoxanthine futalosine + hypoxanthine [RHEA:25904]
Member: aminodeoxyfutalosine synthase (EC 2.5.1.120). Genes: mqnE (IM697_41415, A0A7M2SMF0)
  3-[(1-carboxyvinyl)-oxy]benzoate + S-adenosyl-L-methionine + H2O = 6-amino-6-deoxyfutalosine + hydrogencarbonate + L-methionine + H(+) [RHEA:33075]
Member: cyclic dehypoxanthinyl futalosine synthase (EC 1.21.98.1). Genes: mqnC (IM697_41290, A0A7M2SLL9)
  dehypoxanthine futalosine + S-adenosyl-L-methionine = cyclic dehypoxanthinylfutalosinate + 5'-deoxyadenosine + L-methionine + H(+) [RHEA:33083]
Member: 5,8-dihydroxy-2-naphthoate synthase (EC 4.1.99.29). Genes: mqnD (IM697_03690, A0A7M2SMG0)
  cyclic dehypoxanthinylfutalosinate = 1,4-dihydroxy-6-naphthoate + dihydroxyacetone [RHEA:33087]
Member: chorismate dehydratase (EC 4.2.1.151). Genes: mqnA (IM697_41305, A0A7M2SJ49)
  chorismate = 3-[(1-carboxyvinyl)-oxy]benzoate + H2O [RHEA:40051]
Other members. Genes: menC (IM697_06405, A0A7M2SRC9)

Pathway: menaquinone biosynthesis (quinol/quinone metabolism) in Streptomyces ferrugineus.
